L-homocysteine biosynthesis in Arthrobacter ulcerisalmonis

Class: Amino-acid biosynthesis. Proteins placed by automatic annotation (unreviewed entries).

Sub-pathway: L-homocysteine from S-adenosyl-L-homocysteine
Step 1 of 1: adenosylhomocysteinase (EC 3.13.2.1). Genes: ahcY (PSET11_02013, A0A3P5XGU5)
  S-adenosyl-L-homocysteine + H2O = L-homocysteine + adenosine [RHEA:21708]
